One subsystem of 16bestgem Pythium ultimum, a genome-scale metabolic model of Globisporangium ultimum: 19 reactions and 15 genes.

1. acetoacetyl-[acyl-carrier protein] reductase
   an acetoacetyl-[acp] + NADPH + H+ → a (3R)-3-hydroxybutanoyl-[acp] + NADP+  (cytosol)
   Genes: (PYU1_T004847) or (PYU1_T004188) or (PYU1_T014891) or (PYU1_T008596 and PYU1_T008598 and PYU1_T008597) or (PYU1_T002328 and PYU1_T004492 and PYU1_T008355)

2. crotonyl-[acyl-carrier protein] reductase (NADP)
   a (2E)-but-2-enoyl-[acp] + NADPH + H+ → a butanoyl-[acp] + NADP+  (cytosol)
   Genes: PYU1_T005891

3. 3-oxoacyl-[acyl-carrier-protein] synthase
   a butanoyl-[acp] + malonyl-CoA + H+ → CO2 + coenzyme A + a 3-oxohexanoyl-[acp]  (cytosol)
   Genes: (PYU1_T001953) or (PYU1_T004024) or (PYU1_T004796)

4. 3-hydroxyhexanoyl-[acyl-carrier protein] reductase
   a 3-oxohexanoyl-[acp] + NADPH + H+ → a (3R)-3-hydroxyhexanoyl-[acp] + NADP+  (cytosol)
   Genes: (PYU1_T004188) or (PYU1_T004847) or (PYU1_T014891) or (PYU1_T008596 and PYU1_T008598 and PYU1_T008597) or (PYU1_T002328 and PYU1_T004492 and PYU1_T008355)

5. trans hex-2-enoyl-[acp] reductase
   a (2E)-hex-2-enoyl-[acp] + NADPH + H+ → a hexanoyl-[acp] + NADP+  (cytosol)
   Genes: PYU1_T005891

6. 3-oxoacyl-[acyl-carrier-protein] synthase
   a hexanoyl-[acp] + malonyl-CoA + H+ → a 3-oxooctanoyl-[acp] + CO2 + coenzyme A  (cytosol)
   Genes: (PYU1_T001953) or (PYU1_T004024) or (PYU1_T004796)

7. 3-oxo-octanoyl-[acyl-carrier protein] reductase
   a 3-oxooctanoyl-[acp] + NADPH + H+ → a (3R)-3-hydroxyoctanoyl-[acp] + NADP+  (cytosol)
   Genes: (PYU1_T004847) or (PYU1_T004188) or (PYU1_T014891) or (PYU1_T008596 and PYU1_T008598 and PYU1_T008597) or (PYU1_T002328 and PYU1_T004492 and PYU1_T008355)

8. trans oct-2-enoyl-[acyl-carrier protein] reductase
   a (2E)-oct-2-enoyl-[acp] + NADPH + H+ → an octanoyl-[acp] + NADP+  (cytosol)
   Genes: PYU1_T005891

9. 3-oxoacyl-[acyl-carrier-protein] synthase
   an octanoyl-[acp] + malonyl-CoA + H+ → a 3-oxodecanoyl-[acp] + CO2 + coenzyme A  (cytosol)
   Genes: (PYU1_T001953) or (PYU1_T004024) or (PYU1_T004796)

10. 3-oxo-decanoyl-[acyl-carrier protein] reductase
   a 3-oxodecanoyl-[acp] + NADPH + H+ → a (3R)-3-hydroxydecanoyl-[acp] + NADP+  (cytosol)
   Genes: (PYU1_T004847) or (PYU1_T004188) or (PYU1_T014891) or (PYU1_T002328 and PYU1_T004492 and PYU1_T008355) or (PYU1_T008596 and PYU1_T008598 and PYU1_T008597)

11. trans-Δ2-decenoyl-[acp]reductase
   a (2E)-dec-2-enoyl-[acp] + NADPH + H+ → a decanoyl-[acp] + NADP+  (cytosol)
   Genes: PYU1_T005891

12. 3-oxoacyl-[acyl-carrier-protein] synthase
   a decanoyl-[acp] + malonyl-CoA + H+ → a 3-oxododecanoyl-[acp] + CO2 + coenzyme A  (cytosol)
   Genes: (PYU1_T001953) or (PYU1_T004024) or (PYU1_T004796)

13. 3-oxo-dodecanoyl-[acyl-carrier protein] reductase
   a 3-oxododecanoyl-[acp] + NADPH + H+ → a (3R)-3-hydroxydodecanoyl-[acp] + NADP+  (cytosol)
   Genes: (PYU1_T004188) or (PYU1_T004847) or (PYU1_T002328 and PYU1_T004492 and PYU1_T008355) or (PYU1_T014891) or (PYU1_T008596 and PYU1_T008598 and PYU1_T008597)

14. trans dodec-2-enoyl-[acyl-carrier protein] reductase
   a (2E)-dodec-2-enoyl-[acp] + NADPH + H+ → a dodecanoyl-[acp] + NADP+  (cytosol)
   Genes: PYU1_T005891

15. Dodecanoyl-[acyl-carrier-protein] hydrolase
   a dodecanoyl-[acp] + H2O → a soluble [acyl-carrier protein] + laurate + H+  (cytosol)
   Genes: PYU1_T003981 and PYU1_T003980

16. 3-oxoacyl-[acyl-carrier-protein] synthase
   a dodecanoyl-[acp] + malonyl-CoA + H+ → coenzyme A + a 3-oxotetradecanoyl-[acp] + CO2  (cytosol)
   Genes: (PYU1_T001953) or (PYU1_T004024) or (PYU1_T004796)

17. 3-oxo-meristoyl-[acyl-carrier protein] reductase
   a 3-oxotetradecanoyl-[acp] + NADPH + H+ → a (3R)-3-hydroxytetradecanoyl-[acp] + NADP+  (cytosol)
   Genes: (PYU1_T004847) or (PYU1_T004188) or (PYU1_T014891) or (PYU1_T008596 and PYU1_T008598 and PYU1_T008597) or (PYU1_T002328 and PYU1_T004492 and PYU1_T008355)

18. trans tetradec-2-enoyl-[acyl-carrier-protein] reductase
   a (2E)-tetradec-2-enoyl-[acp] + NADPH + H+ → a myristoyl-[acp] + NADP+  (cytosol)
   Genes: PYU1_T005891

19. myristoyl-ACP hydrolase activity
   a myristoyl-[acp] + H2O → a soluble [acyl-carrier protein] + tetradecanoate + H+  (cytosol)
   Genes: PYU1_T003981 and PYU1_T003980

Genes: PYU1_T003981, PYU1_T003980, PYU1_T004847, PYU1_T004188, PYU1_T014891, PYU1_T008596, PYU1_T008598, PYU1_T008597, PYU1_T002328, PYU1_T004492, PYU1_T008355, PYU1_T005891, PYU1_T001953, PYU1_T004024, PYU1_T004796

Subsystem: tetradecanoate biosynthesis (mitochondria)